Organism: Fusarium tricinctum. Proteins placed by automatic annotation (unreviewed entries).

Member: pyridoxal 5'-phosphate synthase (glutamine hydrolyzing) (EC 4.3.3.6). Genes: BKA59DRAFT_238226 (A0A8K0RQ24)
  aldehydo-D-ribose 5-phosphate + D-glyceraldehyde 3-phosphate + L-glutamine = pyridoxal 5'-phosphate + L-glutamate + phosphate + 3 H2O + H(+) [RHEA:31507]

Pathway: pyridoxal 5'-phosphate biosynthesis (cofactor biosynthesis) in Fusarium tricinctum.
